RNA processing > organelle machinery > RNA modification > C-to-U RNA editing > PPR-type RNA editing factor activities > RNA editing factor (SLO2)
Vanilla planifolia, MapMan bin assignment (PLAZA 5.0)

Identifier: 16.11.3.3.4.2
Parent bin: RNA processing > organelle machinery > RNA modification > C-to-U RNA editing > PPR-type RNA editing factor activities

Genes assigned to this bin (1):
- HPP92_027064
